RNA degradation - Halobacillus mangrovi
KEGG pathway hmn03018
Organism: Halobacillus mangrovi (Prokaryotes > Bacteria > Bacilli > Halobacillus)
Derived from the reference map by orthology, which does not show that the pathway is active here.
Class: Genetic Information Processing > Folding, sorting and degradation

The correct processing, quality control and turnover of cellular RNA molecules are critical to many aspects in the expression of genetic information. In eukaryotes, two major pathways of mRNA decay exist and both pathways are initiated by poly(A) shortening of the mRNA. In the 5' to 3' pathway, this is followed by decapping which then permits the 5' to 3' exonucleolytic degradation of transcripts. In the 3' to 5' pathway, the exosome, a large multisubunit complex, plays a key role. The exosome exists in archaeal cells, too. In bacteria, endoribonuclease E, a key enzyme involved in RNA decay and processing, organizes a protein complex called degradosome. RNase E or R interacts with the phosphate-dependent exoribonuclease polynucleotide phosphorylase, DEAD-box helicases, and additional factors in the RNA-degrading complex.

## Genes
* HM131_06930: phosphopyruvate hydratase [K01689; EC 4.2.1.11]
* HM131_11675: polyribonucleotide nucleotidyltransferase [K00962; EC 2.7.7.8]
* HM131_06985: ribonuclease R [K12573; EC 3.1.13.1]
* HM131_16245: DEAD/DEAH box helicase [K05592; EC 5.6.2.7]
* HM131_19345: DEAD/DEAH box helicase [K05592; EC 5.6.2.7]
* HM131_03590: DNA helicase RecQ [K03654; EC 5.6.2.4]
* HM131_10370: ATP-dependent DNA helicase [K03654; EC 5.6.2.4]
* HM131_04040: transcription termination factor Rho [K03628]
* HM131_11550: ribonuclease Y [K18682; EC 3.1.-.-]
* HM131_12640: ribonuclease J [K12574; EC 3.1.-.-]
* HM131_08175: 6-phosphofructokinase [K00850; EC 2.7.1.11]
* HM131_18740: ATP-dependent 6-phosphofructokinase [K00850; EC 2.7.1.11]
* HM131_09235: molecular chaperone DnaK [K04043]
* HM131_19100: chaperonin GroL [K04077; EC 5.6.1.7]
* HM131_11485: RNA chaperone Hfq [K03666]
* HM131_15725: RNA degradosome polyphosphate kinase [K00937; EC 2.7.4.1]
